Organism: Mus musculus (translated from human by orthology)

Regulation collected from pathway and interaction resources:
1. [this gene product] acts on [this gene product] [CellChatDB; PMID 32694982, 35253643]

Target: Pcdhac2
Identifier: Q91Y09